UMP biosynthesis via salvage pathway in Halpernia humi

Class: Pyrimidine metabolism. Proteins placed by automatic annotation (unreviewed entries).

Sub-pathway: UMP from uridine
Step 1 of 1: uridine/cytidine kinase (EC 2.7.1.48). Genes: SAMN05421847_0534 (A0A1H5TP29)
  cytidine + ATP = CMP + ADP + H(+) [RHEA:24674]
  uridine + ATP = UMP + ADP + H(+) [RHEA:16825]
